A KEGG organism pathway
Organism: Plasmodium vivax (Eukaryotes > Protists > Alveolates > Apicomplexans)
Projected from a reference pathway through KEGG orthologs, so not all of it need apply to this organism.

## Interactions and regulation (reference wiring, genes placed by orthology)
  Key: -> activation, -| inhibition, => induced expression, =| repressed expression, --- binding, -+- dissociation, ..> indirect effect, -/- lost interaction, ... state change.
  PVX_094780 [BET1] -> the complex of PVX_095230 [SEC22] + PVX_084535 [STX5]/PVX_082530 [STX5]
  PVX_095230 [SEC22] -> PVX_122660 [SEC20]

## Genes
  PVX_253300: syntaxin, putative [K08486]
  PVX_003985: syntaxin, putative [K08486]
  PVX_101050: t-SNARE, putative [K08489]
  PVX_084535: syntaxin 5, putative [K08490]
  PVX_082530: syntaxin 5, putative [K08490]
  PVX_122660: hypothetical protein, conserved [K08497]
  PVX_094780: SNARE domain containing protein [K08504]
  PVX_122835: hypothetical protein, conserved [K08509]
  PVX_122000: vesicle-associated membrane protein 714, putative [K08515]
  PVX_089030: hypothetical protein, conserved [K08515]
  PVX_098970: prenylated protein, putative [K08516]
  PVX_116640: VAMP-like protein YKT62, putative [K08516]
  PVX_095230: vesicle transport protein Sec22, putative [K08517]

This pathway is SNARE interactions in vesicular transport - Plasmodium vivax.
KEGG pathway pvx04130
Class: Genetic Information Processing > Folding, sorting and degradation
